One subsystem of AGORA2 Natranaerovirga hydrolytica DSM 24176, a genome-scale metabolic model of Natranaerovirga hydrolytica DSM 24176, version 2.01: 20 reactions and 13 genes.
Reactions are grouped by the subsystem they have in other AGORA2 strains.

1. (R)-2,3-Dihydroxy-3-methylpentanoate:NADP+ oxidoreductase, EC 1.1.1.86
   (R)-2,3-Dihydroxy-3-methylpentanoate + Nicotinamide adenine dinucleotide phosphate <=> (R)-3-Hydroxy-3-methyl-2-oxopentanoate + proton + Nicotinamide adenine dinucleotide phosphate - reduced  (cytoplasm)
   Genes: Natranaerovirga_hydrolytica_DSM_24176__.RAST.CDS.739

2. (S)-2-Aceto-2-hydroxybutanoate isomerase, EC 1.1.1.86, 5.4.99.3
   (S)-2-Aceto-2-hydroxybutanoate <=> (R)-3-Hydroxy-3-methyl-2-oxopentanoate  (cytoplasm)
   Genes: Natranaerovirga_hydrolytica_DSM_24176__.RAST.CDS.739

3. dihydroxy-acid dehydratase (2,3-dihydroxy-3-methylbutanoate), EC 4.2.1.9
   (R)-2,3-Dihydroxy-3-methylbutanoate => 3-methyl-2-oxobutanoate + Water  (cytoplasm)
   Genes: Natranaerovirga_hydrolytica_DSM_24176__.RAST.CDS.1823 or Natranaerovirga_hydrolytica_DSM_24176__.RAST.CDS.735

4. 3-methyl-2-oxobutanoate synthase, EC 2.3.3.13, 4.1.3.12
   3-Carboxy-3-hydroxy-4-methylpentanoate + Coenzyme A + proton <=> 3-methyl-2-oxobutanoate + Acetyl-CoA + Water  (cytoplasm)
   Genes: Natranaerovirga_hydrolytica_DSM_24176__.RAST.CDS.738 or Natranaerovirga_hydrolytica_DSM_24176__.RAST.CDS.2764

5. Valine Transaminase, EC 2.6.1.42, 2.6.1.6
   2-Oxoglutarate + L-valine <=> 3-methyl-2-oxobutanoate + L-glutamate  (cytoplasm)
   Genes: Natranaerovirga_hydrolytica_DSM_24176__.RAST.CDS.1984

6. Isoleucine Transaminase, EC 2.6.1.42
   2-Oxoglutarate + L-isoleucine <=> 3-methyl-2-oxopentanoate + L-glutamate  (cytoplasm)
   Genes: Natranaerovirga_hydrolytica_DSM_24176__.RAST.CDS.1984

7. 2-oxoisovalerate dehydrogenase (acylating; 3-methyl-2-oxopentanoate), EC 1.2.1.25
   3-methyl-2-oxopentanoate + Coenzyme A + Nicotinamide adenine dinucleotide => 2-methylbutanoyl-CoA(4-) + Carbon dioxide + Nicotinamide adenine dinucleotide - reduced  (cytoplasm)

8. Leucine Transaminase, EC 2.6.1.42, 2.6.1.6, 2.6.1.67
   2-Oxoglutarate + L-leucine <=> 4-methyl-2-oxopentanoate + L-glutamate  (cytoplasm)
   Genes: Natranaerovirga_hydrolytica_DSM_24176__.RAST.CDS.1984

9. 2-oxoisovalerate dehydrogenase (acylating; 4-methyl-2-oxopentaoate), EC 1.2.1.25
   4-methyl-2-oxopentanoate + Coenzyme A + Nicotinamide adenine dinucleotide <=> Carbon dioxide + Isovaleryl-CoA + Nicotinamide adenine dinucleotide - reduced  (cytoplasm)

10. Dihydroxy-acid dehydratase (2,3-dihydroxy-3-methylpentanoate), EC 4.2.1.9
   (R)-2,3-Dihydroxy-3-methylpentanoate => 3-methyl-2-oxopentanoate + Water  (cytoplasm)
   Genes: Natranaerovirga_hydrolytica_DSM_24176__.RAST.CDS.735 or Natranaerovirga_hydrolytica_DSM_24176__.RAST.CDS.1823

11. 3-isopropylmalate dehydrogenase (EC 1.1.1.85)
   3-Carboxy-2-hydroxy-4-methylpentanoate + Nicotinamide adenine dinucleotide <=> 3-Carboxy-4-methyl-2-oxopentanoate + proton + Nicotinamide adenine dinucleotide - reduced  (cytoplasm)
   Genes: Natranaerovirga_hydrolytica_DSM_24176__.RAST.CDS.736

12. 3-isopropylmalate dehydratase, EC 4.2.1.33
   3-Carboxy-2-hydroxy-4-methylpentanoate <=> 2-Isopropylmaleate + Water  (cytoplasm)
   Genes: Natranaerovirga_hydrolytica_DSM_24176__.RAST.CDS.1630 or Natranaerovirga_hydrolytica_DSM_24176__.RAST.CDS.1629 or (Natranaerovirga_hydrolytica_DSM_24176__.RAST.CDS.1630 and Natranaerovirga_hydrolytica_DSM_24176__.RAST.CDS.1629)

13. 2-isopropylmalate hydratase, EC 4.2.1.33
   2-Isopropylmaleate + Water <=> 3-Carboxy-3-hydroxy-4-methylpentanoate  (cytoplasm)
   Genes: Natranaerovirga_hydrolytica_DSM_24176__.RAST.CDS.1630 or Natranaerovirga_hydrolytica_DSM_24176__.RAST.CDS.1629 or (Natranaerovirga_hydrolytica_DSM_24176__.RAST.CDS.1629 and Natranaerovirga_hydrolytica_DSM_24176__.RAST.CDS.1630)

14. ketol-acid reductoisomerase (2,3-dihydroxy-3-methylbutanoate), EC 1.1.1.86
   (R)-2,3-Dihydroxy-3-methylbutanoate + Nicotinamide adenine dinucleotide phosphate <=> (S)-2-Acetolactate + proton + Nicotinamide adenine dinucleotide phosphate - reduced  (cytoplasm)
   Genes: Natranaerovirga_hydrolytica_DSM_24176__.RAST.CDS.739

15. 2-Acetolactate pyruvate-lyase (carboxylating), EC 2.2.1.6
   (S)-2-Acetolactate + Thiamine diphosphate <=> Hydroxy ethyl Thiamin diphosphate + Pyruvate  (cytoplasm)
   Genes: Natranaerovirga_hydrolytica_DSM_24176__.RAST.CDS.740 and (Natranaerovirga_hydrolytica_DSM_24176__.RAST.CDS.734 or Natranaerovirga_hydrolytica_DSM_24176__.RAST.CDS.1805)

16. (S)-2-Aceto-2-hydroxybutanoate pyruvate-lyase (carboxylating), EC 2.2.1.6
   2-Oxobutanoate + Hydroxy ethyl Thiamin diphosphate <=> (S)-2-Aceto-2-hydroxybutanoate + Thiamine diphosphate  (cytoplasm)
   Genes: (Natranaerovirga_hydrolytica_DSM_24176__.RAST.CDS.1805 or Natranaerovirga_hydrolytica_DSM_24176__.RAST.CDS.734) and Natranaerovirga_hydrolytica_DSM_24176__.RAST.CDS.740

17. pyruvatethiamin diphosphate acetaldehydetransferase, EC 2.2.1.6
   proton + Pyruvate + Thiamine diphosphate => Carbon dioxide + Hydroxy ethyl Thiamin diphosphate  (cytoplasm)
   Genes: Natranaerovirga_hydrolytica_DSM_24176__.RAST.CDS.740 and (Natranaerovirga_hydrolytica_DSM_24176__.RAST.CDS.1805 or Natranaerovirga_hydrolytica_DSM_24176__.RAST.CDS.734)

18. (S)-2-Acetolactate isomerase, EC 5.4.99.3, 1.1.1.86
   (S)-2-Acetolactate <=> 2-Oxo-3-hydroxyisovalerate  (cytoplasm)
   Genes: Natranaerovirga_hydrolytica_DSM_24176__.RAST.CDS.739

19. ketol-acid reductoisomerase (2,3-dihydroxy-3-methylbutanoate), EC 1.1.1.86
   (R)-2,3-Dihydroxy-3-methylbutanoate + Nicotinamide adenine dinucleotide phosphate <=> 2-Oxo-3-hydroxyisovalerate + proton + Nicotinamide adenine dinucleotide phosphate - reduced  (cytoplasm)
   Genes: Natranaerovirga_hydrolytica_DSM_24176__.RAST.CDS.739

20. methylmalonate-semialdehyde dehydrogenase (propanol), EC 1.2.1.27
   Coenzyme A + Nicotinamide adenine dinucleotide + Propanal => proton + Nicotinamide adenine dinucleotide - reduced + Propanoyl-CoA  (cytoplasm)
   Genes: Natranaerovirga_hydrolytica_DSM_24176__.RAST.CDS.2549

Subsystem: Valine, leucine, and isoleucine metabolism